Thyroid hormone biosynthesis in Cyprinus carpio

Class: Hormone biosynthesis. Proteins placed by automatic annotation (unreviewed entries).

Member: NAD(P)H oxidase (H2O2-forming) (EC 1.6.3.1). Genes: ENSCCRG00010027146.1 (A0A8C1LU55), ENSCCRG00010042275.1 (A0A8C1P3W1)
  NADPH + O2 + H(+) = H2O2 + NADP(+) [RHEA:11260]
  NADH + O2 + H(+) = H2O2 + NAD(+) [RHEA:11264]
Member: NAD(P)H oxidase (H2O2-forming) (EC 1.6.3.1). Genes: ENSCCRG00010027146.1 (A0A8C1LY07), ENSCCRG00010042275.1 (A0A8C1P5C1)
  NADH + O2 + H(+) = H2O2 + NAD(+) [RHEA:11264]
  NADPH + O2 + H(+) = H2O2 + NADP(+) [RHEA:11260]
